Organism: Chara braunii
Source: MapMan bin assignment (PLAZA 5.0)

Chloroplast (32):
CBR_g11149, CBR_g12744, CBR_g18894, CBR_g19219, CBR_g19421, CBR_g20020, CBR_g20101, CBR_g22485, CBR_g23006, CBR_g24117, CBR_g25857, CBR_g26093, CBR_g27953, CBR_g2809, CBR_g29689, CBR_g29785, CBR_g33930, CBR_g37530, CBR_g39650, CBR_g40498, CBR_g45388, CBR_g4787, CBR_g48177, CBR_g49097, CBR_g49334,
CBR_g49427, CBR_g50342, CBR_g54183, CBR_g54201, CBR_g728, CBR_g7951, CBR_g8497

Mitochondrion (19):
CBR_g3168, CBR_g74896, CBR_g46834, CBR_g55789, CBR_g38608, CBR_g19884, CBR_g6531, CBR_g19040, CBR_g20300, CBR_g8266, CBR_g32607, CBR_g48723, CBR_g29719, CBR_g57221, CBR_g30902, CBR_g20997, CBR_g39348, CBR_g29720, CBR_g6321

Endoplasmic reticulum (19):
CBR_g28511, CBR_g22342, CBR_g41454, CBR_g26341, CBR_g18647, CBR_g20988, CBR_g39024, CBR_g18888, CBR_g49532, CBR_g6524, CBR_g22251, CBR_g54322, CBR_g36921, CBR_g22253, CBR_g30248, CBR_g30778, CBR_g23901, CBR_g88565, CBR_g18652

Peroxisome (19):
CBR_g50916 CBR_g34477 CBR_g10793 CBR_g3508 CBR_g50337 CBR_g8074 CBR_g36373 CBR_g22421 CBR_g23503 CBR_g3181 CBR_g56902 CBR_g45681 CBR_g10797 CBR_g51833 CBR_g38112 CBR_g960 CBR_g38951 CBR_g3506 CBR_g22069

Nucleus (49):
CBR_g11193, CBR_g15955, CBR_g19844, CBR_g19847, CBR_g20363, CBR_g21126, CBR_g21240, CBR_g21943, CBR_g22013, CBR_g22065, CBR_g22326, CBR_g22430, CBR_g23104, CBR_g23906, CBR_g24406, CBR_g26176, CBR_g28567, CBR_g28828, CBR_g29530, CBR_g29549, CBR_g30317, CBR_g30950, CBR_g3136, CBR_g33916, CBR_g34252,
CBR_g34675, CBR_g37692, CBR_g38022, CBR_g38869, CBR_g39502, CBR_g39814, CBR_g4043, CBR_g40497, CBR_g44564, CBR_g44922, CBR_g44943, CBR_g4593, CBR_g4853, CBR_g49522, CBR_g50023, CBR_g52325, CBR_g54315, CBR_g55211, CBR_g5647, CBR_g66690, CBR_g66696, CBR_g74670, CBR_g84880, CBR_g8586

Plasmodesmata intercellular trafficking (1):
CBR_g8780

MapMan bin: Protein translocation
Identifier: 23
Child terms with annotated genes: Protein translocation > chloroplast (32); Protein translocation > mitochondrion (19); Protein translocation > endoplasmic reticulum (19); Protein translocation > peroxisome (19); Protein translocation > nucleus (49); Protein translocation > plasmodesmata intercellular trafficking (1)
